One subsystem of Shewanella_hanedai_NWS_MAG_00004_testmultiplegenomes (TheMEMOLab/SalmonMicrobialGenomeAtlas_SMGA), a genome-scale metabolic model of Shewanella hanedai: 5 reactions and 6 genes.

1. Sulfoacetaldehyde acetyltransferase
   hydrogenphosphate + Sulfoacetaldehyde -> Acetyl phosphate + proton + Sulfite  (cytosol)
   Genes: Shewanella_hanedai_NWS_MAG_00004__testmultiplegenomes.RAST.CDS.1614

2. sulfite reductase (NADPH2), EC 1.8.1.2
   3 Water + Hydrogen sulfide + 3 Nicotinamide adenine dinucleotide phosphate <-> 5 proton + 3 Nicotinamide adenine dinucleotide phosphate - reduced + Sulfite  (cytosol)
   Genes: Shewanella_hanedai_NWS_MAG_00004__testmultiplegenomes.RAST.CDS.2371 and (Shewanella_hanedai_NWS_MAG_00004__testmultiplegenomes.RAST.CDS.2372 or Shewanella_hanedai_NWS_MAG_00004__testmultiplegenomes.RAST.CDS.25)

3. Thiosulfate Sulfurtransferase
   hydrogen cyanide + thiosulfate(2-) <-> proton + Sulfite + thiocyanate  (cytosol)
   Genes: Shewanella_hanedai_NWS_MAG_00004__testmultiplegenomes.RAST.CDS.858

4. AMP,sulfite:thioredoxin-disulfide oxidoreductase(adenosine-5-phosphosulfate-forming)
   Water + Phosphoadenosine phosphosulfate + Reduced thioredoxin -> AMP + 2 proton + hydrogenphosphate + Sulfite + Oxidized thioredoxin  (cytosol)
   Genes: Shewanella_hanedai_NWS_MAG_00004__testmultiplegenomes.RAST.CDS.2370

5. Thioredoxin Reductase (NADPH), EC 1.6.4.5, 1.8.1.9
   proton + Nicotinamide adenine dinucleotide phosphate - reduced + Oxidized thioredoxin -> Nicotinamide adenine dinucleotide phosphate + Reduced thioredoxin  (cytosol)

Subsystem: Sulfur metabolism